# Protein homeostasis > protein quality control > ER Quality Control (ERQC) machinery > calnexin/calreticulin chaperone system > CNX-CRT cycle > lectin chaperone (CRT)

Organism: Chlamydomonas reinhardtii
Source: MapMan bin assignment (PLAZA 5.0)

Genes assigned to this bin (1):
- CHLRE_01g038400v5 (uncharacterized protein)

Identifier: 19.1.1.1.1.2
Parent bin: Protein homeostasis > protein quality control > ER Quality Control (ERQC) machinery > calnexin/calreticulin chaperone system > CNX-CRT cycle
